Organism: Bifidobacterium tissieri. Proteins placed by automatic annotation (unreviewed entries).

Member: UDP-glucose 4-epimerase (EC 5.1.3.2). Genes: BTIS_1733 (A0A261FCL5)
  UDP-alpha-D-glucose = UDP-alpha-D-galactose [RHEA:22168]
Other members. Genes: BTIS_1848 (A0A261FBY7)

Pathway: galactose metabolism (carbohydrate metabolism) in Bifidobacterium tissieri.
